IgSF CAM signaling - Nematostella vectensis (starlet sea anemone)
KEGG pathway nve04517
Organism: Nematostella vectensis (starlet sea anemone) (Eukaryotes > Animals > other Eumetazoa > Cnidarians)
Genes are placed on KEGG's reference pathway by orthology. The organism may not use every step.

Interactions and regulation (reference wiring, genes placed by orthology):
5517471 [NRCAM] binds 5517471 [NRCAM].
5517471 [NRCAM] activates the complex of 5516686 [NRP2] + 5510599 [PLXNA] and 5517551 [ANK2].
5517551 [ANK2] binds 5514303 [SPTBN1_4_5]/5521740 [SPTBN1_4_5]/116614594 [SPTAN].
5508306 [NTN1] binds 5518669 [UNC5].
5518669 [UNC5] activates 116617638 [PTPN11].
116603351 [PTK2] activates 5518669 [UNC5] by phosphorylation.
5504901 [PAK1] activates 5508990 [CDC42] and 5506388 [RAC1] group (5506388 [RAC1], 5507991 [RAC1], 5508645 [RAC1], 5510099 [RAC1]).
5506289 [PLCG1]/5513427 [PLCG1] activates D-myo-Inositol 1,4,5-trisphosphate.
5506652 [ROBO1] activates 5519018 [SRGAP] and 5519364 [ABL1].
5519364 [ABL1] inhibits 5525231 [CTNNB1] by phosphorylation.
5519018 [SRGAP] inhibits 5508990 [CDC42] and 5510142 [RHOA]/5511120 [RHOA].
5519018 [SRGAP] inhibits the complex of 116615540 [MYH9s] + 5507361 [MYL12] group (5507361 [MYL12], 5495892 [MYL9], 5516786 [MYL9], 5516844 [MYL9], 116620798 [MYL6], 5508773 [MYL6], 5512510 [MYL6], 5516447 [MYL6], 5516722 [MYL6], 5519547 [MYL6], 5519548 [MYL6], 5521820 [MYL6]).
5507789 [GSK3B] inhibits 5525231 [CTNNB1] by phosphorylation.
The complex of 5497194 [WASL]/5515811 [WASL] + 5517851 [PAK4]/5504901 [PAK1] activates 116619369 [ACTB_G1] group (116619369 [ACTB_G1], 5499712 [ACTB_G1], 5507558 [ACTB_G1], 5509543 [ACTB_G1], 5509562 [ACTB_G1], 5510121 [ACTB_G1], 5514531 [ACTB_G1], 5517034 [ACTB_G1]).
5506652 [ROBO1] activates 5518669 [UNC5], 5508990 [CDC42] and 5512931 [PXN].
5518669 [UNC5] inhibits 5519189 [KDR]/5519244 [KDR].
5512931 [PXN] inhibits 5512637 [ARF6]/5512638 [ARF6].
5512637 [ARF6]/5512638 [ARF6] activates 5506388 [RAC1] group.
5513667 [TJP1] indirectly activates 5514417 [AIP3].
5514417 [AIP3] activates 116619369 [ACTB_G1] group.
116619864 [NCK2] indirectly activates 5497194 [WASL]/5515811 [WASL].
5497194 [WASL]/5515811 [WASL] indirectly activates 5516215 [ARPC5] group (5516215 [ARPC5], 5518086 [ARPC4], 5511060 [ARPC3], 5501805 [ARPC1A_B], 5513649 [ACTR3], 5511840 [ACTR2], 5515536 [ARPC2]).
5516215 [ARPC5] group activates 116619369 [ACTB_G1] group.
5510142 [RHOA] group (5510142 [RHOA], 5511120 [RHOA], 5506388 [RAC1], 5507991 [RAC1], 5508645 [RAC1], 5510099 [RAC1]) indirectly activates 116603351 [PTK2] and 5512931 [PXN].
5506289 [PLCG1]/5513427 [PLCG1] indirectly activates Calcium cation.

Genes:
5517471: fibronectin type III domain-containing protein [K06756]
5517551: ankyrin-3 isoform X1 [K09255]
116614594: spectrin alpha chain, non-erythrocytic 1-like [K06114]
5514303: spectrin beta chain isoform X1 [K06115]
5521740: spectrin alpha chain, non-erythrocytic 1 [K06115]
116619369: actin, non-muscle 6.2-like [K05692]
5499712: actin, cytoplasmic [K05692]
5507558: actin-5 [K05692]
5509543: actin, cytoplasmic 1 [K05692]
5509562: actin, cytoplasmic 1 [K05692]
5510121: actin-2 [K05692]
5514531: actin, cytoplasmic 1 [K05692]
5517034: actin, cytoplasmic 1 [K05692]
5516686: uncharacterized protein LOC5516686 isoform X1 [K06819]
5510599: plexin-A1 [K06820]
116618368: tubulin alpha-2/alpha-4 chain-like [K07374]
116618369: tubulin alpha-1 chain-like [K07374]
116618370: tubulin alpha-2/alpha-4 chain-like [K07374]
116620829: tubulin alpha-2/alpha-4 chain-like [K07374]
5499943: tubulin alpha-2/alpha-4 chain [K07374]
5499945: tubulin alpha-1 chain [K07374]
5509636: tubulin alpha-2/alpha-4 chain [K07374]
5509638: tubulin alpha-1A chain [K07374]
5509656: tubulin alpha-1A chain [K07374]
5509657: tubulin alpha-1A chain [K07374]
5512517: tubulin alpha chain [K07374]
5512518: tubulin alpha-1 chain [K07374]
5512559: tubulin alpha-1A chain [K07374]
5513581: tubulin alpha-1A chain [K07374]
5516629: tubulin alpha-1A chain [K07374]
5516770: tubulin alpha-1D chain [K07374]
5516771: tubulin alpha-2/alpha-4 chain [K07374]
5516785: tubulin alpha-1 chain [K07374]
5517474: tubulin alpha-8 chain [K07374]
5518438: tubulin alpha-1 chain [K07374]
5497922: tubulin beta-3 chain [K07375]
5507379: tubulin beta chain isoform X2 [K07375]
5507385: tubulin beta chain [K07375]
5507390: tubulin beta-4B chain [K07375]
5508196: tubulin beta chain [K07375]
5511664: tubulin beta-4B chain [K07375]
5514838: tubulin beta chain isoform X1 [K07375]
5515929: tubulin beta chain [K07375]
5521706: tubulin beta chain [K07375]
5519189: hemicentin-1 [K05098; EC 2.7.10.1]
5519244: hemicentin-1 isoform X1 [K05098; EC 2.7.10.1]
5509675: fibroblast growth factor receptor 4 [K04362; EC 2.7.10.1]
5511426: fibroblast growth factor receptor 3 [K04362; EC 2.7.10.1]
5512388: fibroblast growth factor receptor 1-A [K04362; EC 2.7.10.1]
5515109: fibroblast growth factor receptor 2 isoform X1 [K04362; EC 2.7.10.1]
5521177: fibroblast growth factor receptor 4 isoform X1 [K04362; EC 2.7.10.1]
5521369: fibroblast growth factor receptor 4 isoform X1 [K04362; EC 2.7.10.1]
116612363: neural cell adhesion molecule 2-like [K06491]
5503150: neural cell adhesion molecule 1 isoform X5 [K06491]
5504688: hemicentin-1 isoform X1 [K06491]
5504701: hemicentin-1 [K06491]
5515445: neural cell adhesion molecule 2 isoform X7 [K06491]
5515447: neural cell adhesion molecule 2 [K06491]
5515449: hemicentin-1 [K06491]
5516742: hemicentin-1 [K06491]
5517332: amyloid-beta A4 protein [K04520]
5508288: EGF and laminin G domain-containing protein [K07380]
5517911: EGF and laminin G domain-containing protein [K07380]
5502707: potassium voltage-gated channel protein Shaker [K04874]
5507367: potassium voltage-gated channel subfamily
5507788: potassium voltage-gated channel subfamily
5507914: potassium voltage-gated channel subfamily
5508332: potassium voltage-gated channel subfamily
5510816: shaker-related potassium channel tsha2 isoform X5 [K04874]
5513138: potassium voltage-gated channel subfamily
5520693: potassium voltage-gated channel subfamily
5508113: potassium voltage-gated channel subfamily [K04875]
5513370: shaker-related potassium channel tsha2 [K04879]
5516649: dynein light chain LC6, flagellar outer arm [K10418]
5508306: netrin-1 [K06843]
116603351: focal adhesion kinase 1-like isoform X1 [K05725; EC 2.7.10.2]
5510142: rho-related GTP-binding protein RhoA-A [K04513]
5511120: ras-like GTP-binding protein RHO [K04513]
5504901: serine/threonine-protein kinase PAK 1 isoform X1 [K04409; EC 2.7.11.1]
5508990: cell division control protein 42 homolog [K04393]
5506388: LOW QUALITY PROTEIN: ras-related protein ced-10 [K04392]
5507991: rho-related protein racF1 [K04392]
5508645: ras-related C3 botulinum toxin substrate 1 [K04392]
5510099: ras-related C3 botulinum toxin substrate 1 [K04392]
5506289: 1-phosphatidylinositol 4,5-bisphosphate phosphodiesterase gamma-1 isoform X1 [K01116; EC 3.1.4.11]
5513427: 1-phosphatidylinositol 4,5-bisphosphate phosphodiesterase gamma-1 [K01116; EC 3.1.4.11]
5518669: netrin receptor UNC5B [K07521]
116617638: tyrosine-protein phosphatase non-receptor type 11-like isoform X1 [K07293; EC 3.1.3.48]
5506652: roundabout homolog 1 isoform X1 [K06753]
5519018: SLIT-ROBO Rho GTPase-activating protein 1 [K07526]
5519364: tyrosine-protein kinase ABL1 [K06619; EC 2.7.10.2]
5507789: glycogen synthase kinase-3 beta [K03083; EC 2.7.11.26]
5525231: catenin beta [K02105]
5508884: CDK5 and ABL1 enzyme substrate 1 [K28621]
5497194: wiskott-Aldrich syndrome protein [K23612]
5515811: neural Wiskott-Aldrich syndrome protein [K23612]
5517851: serine/threonine-protein kinase PAK mbt [K05734; EC 2.7.11.1]
116615540: myosin-10-like [K10352]
5495892: myosin regulatory light chain 12A [K12755]
5516786: myosin regulatory light chain 12A [K12755]
5516844: myosin regulatory light chain 12B [K12755]
5507361: myosin regulatory light polypeptide 9 [K12757]
116620798: myosin-2 essential light chain-like [K12751]
5508773: myosin-2 essential light chain [K12751]
5512510: myosin-2 essential light chain [K12751]
5516447: myosin-2 essential light chain [K12751]
5516722: myosin-2 essential light chain [K12751]
5519547: myosin-2 essential light chain [K12751]
5519548: myosin-2 essential light chain [K12751]
5521820: myosin-2 essential light chain [K12751]
5512931: leupaxin isoform X1 [K05760]
5512637: ADP-ribosylation factor 6 [K07941]
5512638: ADP-ribosylation factor 6 [K07941]
5513667: tight junction protein ZO-1 [K05701]
5514417: membrane-associated guanylate kinase, WW and PDZ domain-containing protein 3 isoform X1 [K05631]
116619864: cytoplasmic protein NCK1-like [K19862]
5511840: actin-related protein 2 [K17260]
5513649: actin-related protein 3 [K18584]
5501805: actin-related protein 2/3 complex subunit 1A-A [K05757]
5515536: actin-related protein 2/3 complex subunit 2 [K05758]
5511060: actin-related protein 2/3 complex subunit 3 [K05756]
5518086: actin-related protein 2/3 complex subunit 4 [K05755]
5516215: actin-related protein 2/3 complex subunit 5 [K05754]
5517957: partitioning defective 3 homolog isoform X2 [K04237]
5506727: partitioning defective 6 homolog gamma [K06093]
5516966: protein kinase [K06069; EC 2.7.11.13]
